A KEGG organism pathway
Organism: Methylomonas rapida (Prokaryotes > Bacteria > other Gammaproteobacteria > Methylomonas)
Derived from the reference map by orthology, which does not show that the pathway is active here.
Only part of this genome's gene assignments is listed here.

Reaction sequence 1 (genes listed for only part of it)
(1) 5-Phospho-alpha-D-ribose 1-diphosphate + L-Glutamine => 5-Phosphoribosylamine. 5-Phosphoribosylamine + Diphosphate + L-Glutamate <=> L-Glutamine + 5-Phospho-alpha-D-ribose 1-diphosphate + H2O (R01072, EC 2.4.2.14). Catalysed by amidophosphoribosyltransferase: purF (NM686_008025).
(2) 5-Phosphoribosylamine => 5'-Phosphoribosylglycinamide. ATP + 5-Phosphoribosylamine + Glycine <=> ADP + Orthophosphate + 5'-Phosphoribosylglycinamide (R04144, EC 6.3.4.13). Catalysed by phosphoribosylamine---glycine ligase: purD (NM686_013715).
(3) 5'-Phosphoribosylglycinamide => 5'-Phosphoribosyl-N-formylglycinamide. Formate + ATP + 5'-Phosphoribosylglycinamide <=> ADP + Orthophosphate + 5'-Phosphoribosyl-N-formylglycinamide (R06974, EC 6.3.1.21). Catalysed by phosphoribosylglycinamide formyltransferase 2: purT (NM686_015980).
(4) 5'-Phosphoribosyl-N-formylglycinamide => 2-(Formamido)-N1-(5'-phosphoribosyl)acetamidine. ATP + 5'-Phosphoribosyl-N-formylglycinamide + L-Glutamine + H2O <=> ADP + Orthophosphate + 2-(Formamido)-N1-(5'-phosphoribosyl)acetamidine + L-Glutamate (R04463, EC 6.3.5.3). Catalysed by phosphoribosylformylglycinamidine synthase: purL (NM686_011160).
(5) 2-(Formamido)-N1-(5'-phosphoribosyl)acetamidine => Aminoimidazole ribotide. ATP + 2-(Formamido)-N1-(5'-phosphoribosyl)acetamidine <=> ADP + Orthophosphate + Aminoimidazole ribotide (R04208, EC 6.3.3.1). Catalysed by phosphoribosylformylglycinamidine cyclo-ligase: purM (NM686_003450).
(6) Aminoimidazole ribotide => 5-Carboxyamino-1-(5-phospho-D-ribosyl)imidazole. ATP + Aminoimidazole ribotide + HCO3- <=> ADP + Orthophosphate + 5-Carboxyamino-1-(5-phospho-D-ribosyl)imidazole (R07404, EC 6.3.4.18). Catalysed by 5-(carboxyamino)imidazole ribonucleotide synthase: NM686_011775.
(7) 5-Carboxyamino-1-(5-phospho-D-ribosyl)imidazole <=> 1-(5-Phospho-D-ribosyl)-5-amino-4-imidazolecarboxylate (R07405, EC 5.4.99.18). Catalysed by 5-(carboxyamino)imidazole ribonucleotide mutase: purE (NM686_011770).
(8) 1-(5-Phospho-D-ribosyl)-5-amino-4-imidazolecarboxylate <=> 1-(5'-Phosphoribosyl)-5-amino-4-(N-succinocarboxamide)-imidazole. Reaction R04591.
(9) 1-(5'-Phosphoribosyl)-5-amino-4-(N-succinocarboxamide)-imidazole <=> 1-(5'-Phosphoribosyl)-5-amino-4-imidazolecarboxamide. 1-(5'-Phosphoribosyl)-5-amino-4-(N-succinocarboxamide)-imidazole <=> Fumarate + 1-(5'-Phosphoribosyl)-5-amino-4-imidazolecarboxamide (R04559, EC 4.3.2.2). Catalysed by adenylosuccinate lyase: purB (NM686_009485).
(10) 1-(5'-Phosphoribosyl)-5-amino-4-imidazolecarboxamide => 1-(5'-Phosphoribosyl)-5-formamido-4-imidazolecarboxamide. 10-Formyltetrahydrofolate + 1-(5'-Phosphoribosyl)-5-amino-4-imidazolecarboxamide <=> Tetrahydrofolate + 1-(5'-Phosphoribosyl)-5-formamido-4-imidazolecarboxamide (R04560, EC 2.1.2.3). Catalysed by phosphoribosylaminoimidazolecarboxamide formyltransferase / IMP cyclohydrolase: purH (NM686_015635).
(11) 1-(5'-Phosphoribosyl)-5-formamido-4-imidazolecarboxamide <=> IMP. IMP + H2O <=> 1-(5'-Phosphoribosyl)-5-formamido-4-imidazolecarboxamide (R01127, EC 3.5.4.10). Catalysed by phosphoribosylaminoimidazolecarboxamide formyltransferase / IMP cyclohydrolase: purH.

Reaction sequence 2
(1) IMP => Xanthosine 5'-phosphate. IMP + NAD+ + H2O <=> Xanthosine 5'-phosphate + NADH + H+ (R01130, EC 1.1.1.205). Catalysed by IMP dehydrogenase: guaB (NM686_001150).
(2) Xanthosine 5'-phosphate => GMP. ATP + Xanthosine 5'-phosphate + Ammonia <=> AMP + Diphosphate + GMP (R01230, EC 6.3.5.2). Catalysed by GMP synthase (glutamine-hydrolysing): guaA (NM686_001145). Alternatively: ATP + Xanthosine 5'-phosphate + L-Glutamine + H2O <=> AMP + Diphosphate + GMP + L-Glutamate (R01231, EC 6.3.5.2). Catalysed by GMP synthase (glutamine-hydrolysing): guaA.
(3) GMP <=> GDP. ATP + GMP <=> ADP + GDP (R00332, EC 2.7.4.8). Catalysed by guanylate kinase: gmk (NM686_021715).
(4) GDP <=> GTP. ATP + GDP <=> ADP + GTP (R00330, EC 2.7.4.6). Catalysed by nucleoside-diphosphate kinase: ndk (NM686_002750).

Reaction sequence 3 (genes listed for only part of it)
(1) IMP => N6-(1,2-Dicarboxyethyl)-AMP. Reaction R01135.
(2) N6-(1,2-Dicarboxyethyl)-AMP => AMP. N6-(1,2-Dicarboxyethyl)-AMP <=> Fumarate + AMP (R01083, EC 4.3.2.2). Catalysed by adenylosuccinate lyase: purB.
(3) AMP <=> ADP. ATP + AMP <=> 2 ADP (R00127, EC 2.7.4.3). Catalysed by adenylate kinase: adk (NM686_018830).
(4) ADP <=> ATP. ATP + NDP <=> ADP + Nucleoside triphosphate (R00331, EC 2.7.4.6). Catalysed by nucleoside-diphosphate kinase: ndk.

Reaction sequence 4 (genes listed for only part of it)
(1) AMP => IMP. Reaction R00181.
(2) IMP => Inosine. IMP + H2O <=> Inosine + Orthophosphate (R01126, EC 3.1.3.5, 3.1.3.-). Catalysed by 5'-nucleotidase: NM686_016215; 5'/3'-nucleotidase: surE (NM686_019630); GMP/IMP 5'-nucleotidase: yrfG (NM686_002100).
(3) From the substrate of step 1: AMP => Adenosine. AMP + H2O <=> Adenosine + Orthophosphate (R00183, EC 3.1.3.5). Catalysed by 5'-nucleotidase: NM686_016215; 5'/3'-nucleotidase: surE.
(4) Adenosine => Inosine. Adenosine + H2O <=> Inosine + Ammonia (R01560, EC 3.5.4.4). Catalysed by purine-nucleoside/S-methyl-5'-thioadenosine phosphorylase / adenosine deaminase: pgeF (NM686_021125).
(5) Inosine <=> Hypoxanthine. Inosine + Orthophosphate <=> Hypoxanthine + alpha-D-Ribose 1-phosphate (R01863, EC 2.4.2.1). Catalysed by purine-nucleoside/S-methyl-5'-thioadenosine phosphorylase / adenosine deaminase: pgeF.
(6) Hypoxanthine => Xanthine. Reaction R01768 or R01769.
(7) Xanthine => Urate. Reaction R02103 or R02107.

Reaction sequence 5 (genes listed for only part of it)
(1) GMP => Guanosine. GMP + H2O <=> Guanosine + Orthophosphate (R01227, EC 3.1.3.5, 3.1.3.-). Catalysed by 5'-nucleotidase: NM686_016215; 5'/3'-nucleotidase: surE; GMP/IMP 5'-nucleotidase: yrfG.
(2) Guanosine <=> Guanine. Guanosine + Orthophosphate <=> Guanine + alpha-D-Ribose 1-phosphate (R02147, EC 2.4.2.1). Catalysed by purine-nucleoside/S-methyl-5'-thioadenosine phosphorylase / adenosine deaminase: pgeF.
(3) Guanine => Xanthine. Reaction R01676.
(4) Xanthine => Urate. Reaction R02103 or R02107.

Further reactions
  D-Ribose 5-phosphate => 5-Phospho-alpha-D-ribose 1-diphosphate. ATP + D-Ribose 5-phosphate <=> AMP + 5-Phospho-alpha-D-ribose 1-diphosphate (R01049, EC 2.7.6.1). Catalysed by ribose-phosphate pyrophosphokinase: NM686_018520.
  Adenine => Hypoxanthine. Adenine + H2O <=> Hypoxanthine + Ammonia (R01244, EC 3.5.4.2). Catalysed by adenine deaminase: ade (NM686_017695).
  dAMP <=> dADP. ATP + dAMP <=> ADP + dADP (R01547, EC 2.7.4.3). Catalysed by adenylate kinase: adk.
  dADP <=> dATP. ATP + dADP <=> ADP + dATP (R01137, EC 2.7.4.6). Catalysed by nucleoside-diphosphate kinase: ndk.
  dAMP <=> Deoxyadenosine. dAMP + H2O <=> Deoxyadenosine + Orthophosphate (R02088, EC 3.1.3.5, 3.1.3.89). Catalysed by 5'-nucleotidase: NM686_016215; 5'/3'-nucleotidase: surE; 5'-deoxynucleotidase: yfbR (NM686_007005), yfbR (NM686_015865).
  Adenosine <=> AMP. ATP + Adenosine <=> ADP + AMP (R00185, EC 2.7.1.20). Catalysed by adenosine kinase: NM686_015530.
  Adenosine <=> Adenine. Adenosine + Orthophosphate <=> Adenine + alpha-D-Ribose 1-phosphate (R01561, EC 2.4.2.1). Catalysed by purine-nucleoside/S-methyl-5'-thioadenosine phosphorylase / adenosine deaminase: pgeF.
  Xanthosine 5'-phosphate => Xanthosine. Xanthosine 5'-phosphate + H2O <=> Xanthosine + Orthophosphate (R02719, EC 3.1.3.5). Catalysed by 5'-nucleotidase: NM686_016215; 5'/3'-nucleotidase: surE.
  ATP => AMP. ATP + H2O <=> AMP + Diphosphate (R00087, EC 3.6.1.9). Catalysed by nucleoside triphosphate diphosphatase: mazG (NM686_015525).
  dGDP <=> dGTP. ATP + dGDP <=> ADP + dGTP (R01857, EC 2.7.4.6). Catalysed by nucleoside-diphosphate kinase: ndk.
  dGMP <=> Deoxyguanosine. dGMP + H2O <=> Deoxyguanosine + Orthophosphate (R01968, EC 3.1.3.5, 3.1.3.89). Catalysed by 5'-nucleotidase: NM686_016215; 5'/3'-nucleotidase: surE; 5'-deoxynucleotidase: yfbR.
  dGMP <=> dGDP. ATP + dGMP <=> ADP + dGDP (R02090, EC 2.7.4.8). Catalysed by guanylate kinase: gmk.
  N6-Succino-2-amino-2'-deoxyadenylate => dZMP. N6-Succino-2-amino-2'-deoxyadenylate <=> dZMP + Fumarate (R12851, EC 4.3.2.2). Catalysed by adenylosuccinate lyase: purB.
  dZMP => dZDP. dZMP + ATP <=> dZDP + ADP (R12852, EC 2.7.4.8). Catalysed by guanylate kinase: gmk.
  dZDP => dZTP. dZDP + ATP <=> dZTP + ADP (R12853, EC 2.7.4.6). Catalysed by nucleoside-diphosphate kinase: ndk.
  GTP => GMP. GTP + H2O <=> GMP + Diphosphate (R00426, EC 3.6.1.9). Catalysed by nucleoside triphosphate diphosphatase: mazG.
  Guanosine 3'-diphosphate 5'-triphosphate <=> Guanosine 3',5'-bis(diphosphate). Guanosine 3'-diphosphate 5'-triphosphate + H2O <=> Guanosine 3',5'-bis(diphosphate) + Orthophosphate (R03409, EC 3.6.1.11, 3.6.1.40). Catalysed by exopolyphosphatase / guanosine-5'-triphosphate,3'-diphosphate pyrophosphatase: ppx (NM686_004640).
  IDP <=> ITP. ATP + IDP <=> ADP + ITP (R00722, EC 2.7.4.6). Catalysed by nucleoside-diphosphate kinase: ndk.
  ITP => IMP. ITP + H2O <=> IMP + Diphosphate (R00720, EC 3.6.1.66, 3.6.1.8). Catalysed by nucleoside triphosphate diphosphatase: mazG.
  ADP-ribose => D-Ribose 5-phosphate. ADP-ribose + H2O <=> AMP + D-Ribose 5-phosphate (R01054, EC 3.6.1.-). Catalysed by ADP compounds hydrolase: nudE (NM686_002095).
  alpha-D-Ribose 1-phosphate <=> D-Ribose 5-phosphate (R01057, EC 5.4.2.2). Catalysed by phosphoglucomutase: NM686_001390.
  dIDP <=> dITP. ATP + dIDP <=> ADP + dITP (R03530, EC 2.7.4.6). Catalysed by nucleoside-diphosphate kinase: ndk.
  3'-AMP => Adenosine. 3'-AMP + H2O <=> Adenosine + Orthophosphate (R01562, EC 3.1.3.6). Catalysed by 5'/3'-nucleotidase: surE.
  Guanosine 3'-phosphate => Guanosine. Guanosine 3'-phosphate + H2O <=> Guanosine + Orthophosphate (R02148, EC 3.1.3.6). Catalysed by 5'/3'-nucleotidase: surE.
  Sulfate => Adenylyl sulfate. ATP + Sulfate <=> Diphosphate + Adenylyl sulfate (R00529, EC 2.7.7.4). Catalysed by sulfate adenylyltransferase subunit 2: cysD (NM686_001125), cysD (NM686_013870).
  Adenylyl sulfate => 3'-Phosphoadenylyl sulfate. ATP + Adenylyl sulfate <=> ADP + 3'-Phosphoadenylyl sulfate (R00509, EC 2.7.1.25). Catalysed by adenylylsulfate kinase: cysC (NM686_003365).

This pathway is Purine metabolism - Methylomonas rapida.
KEGG pathway mrp00230
Class: Metabolism > Nucleotide metabolism

Modules complete in this genome
  De novo purine biosynthesis, PRPP + glutamine => IMP (M00048)
  Adenine ribonucleotide biosynthesis, IMP => ADP,ATP (M00049)
  Guanine ribonucleotide biosynthesis, IMP => GDP,GTP (M00050)
  PRPP biosynthesis, ribose-5P => PRPP (M00005)
